Organism: Mus musculus
EC: 1.14.13.30

## Reactions catalysed
Arachidonic acid + NADPH + Oxygen => 20-Hydroxyeicosatetraenoic acid + NADP + Water

## Function
Cytochromes P450 are a group of heme-thiolate monooxygenases. This enzyme requires molecular oxygen and NADPH for the omega-hydroxylation of LTB4, a potent chemoattractant for polymorphonuclear leukocytes.

Enzyme or complex: Leukotriene-B(4) omega-hydroxylase 2 (Cyp4f3, UniProt Q99N16)